oxalate degradation V

Organism: Volvox carteri
Source: VcarteriCyc enzyme list, placed on PMN pathways by enzyme name (computationally predicted pathway/genome database)

Steps:
1. oxalate + H+ => formate + CO2 (EC 4.1.1.2; OXALATE-DECARBOXYLASE-RXN)
   enzyme: oxalate decarboxylase, encoded by Vocar.0028s0187

Genes (1): Vocar.0028s0187

Identifier: PWY-6698
Pathway class: Oxalate Degradation
Evidence in the reference record: computational

Summary (from the reference record of this pathway):
Summary from MetaCyc:

Oxalate is the most oxidized two-carbon compound. It is made in high concentrations by some plants and fungi and can reach high micromolar concentrations in soil. Oxalate is toxic to mammals but is metabolized by many bacteria and plants by various pathways.

Fungi are believed to utilize oxalate in lignin degradation, nutrient availability, pathogenesis, and competition. There is good correlation between pathogenesis, virulence, and oxalate secretion. Solubility of soil nutrients is achieved by soil-living species, when cations freed by oxalate diffusing in clay layers increases the effective solubility of Al and Fe. Oxalate retained in hyphal mats of mycorrhizal species increases phosphate and sulfate availability. The formation of calcium oxalate crystals provides a reservoir of calcium in the ecosystem. The ability of oxalate to bind divalent cations permits detoxification of copper, particularly evident in wood preserved with copper salts. In addition, oxalate plays a unique role in lignocellulose degradation by wood-rotting basidiomycetes, acting as a low molecular mass agent initiating decay. In white-rot fungi oxalate also acts as a potential electron donor for lignin-peroxidase catalyzed reduction and chelates manganese, allowing the dissolution of Mn3+ from the manganese–enzyme complex and thus stimulating extracellular manganese peroxidase activity.

In fungi and in some bacteria, including Bacillus subtilis, oxalate can be metabolized by oxalate decarboxylase, a manganese-containing cupin family protein that generates formate and CO2 in an O2-dependent reaction [PMID 11546787]. The best characterized enzymes are from the white-rot wood-decaying fungus Flammulina velutipes [PMID 1748632], the mold Aspergillus niger [PMID 5729956] and the bacterium Bacillus subtilis [PMID 12056897].
